MapMan bin: Cell cycle organisation > mitosis and meiosis > sister chromatid separation > cohesin regulator complex > mitotic-specific Kleisin-type component SCC1
Species: Sorghum bicolor
Database: MapMan bin assignment (PLAZA 5.0)
Identifier: 13.3.4.1.3
Parent bin: Cell cycle organisation > mitosis and meiosis > sister chromatid separation > cohesin regulator complex

Genes assigned to this bin (3):
- LOC8056111 (sister chromatid cohesion 1 protein 4)
- LOC8073290 (sister chromatid cohesion 1 protein 3)
- LOC8073293 (sister chromatid cohesion 1 protein 3)
